Galactose metabolism in Streptomyces atratus OK008
Subsystem of EMBL GEMs Streptomyces atratus OK008, a genome-scale metabolic model of Streptomyces atratus OK008. It holds 4 reactions and 3 genes.
The model file names no subsystems; reactions are grouped by the subsystem or pathway that their identifiers have in BiGG, VMH, KEGG or MetaCyc, so a group may be only a fragment of its pathway.

- Alpha-D-Galactose 1-phosphate + H+ + UTP ⇌ Diphosphate + UDPgalactose in the cytosol. Galactose 1 phosphate uridylyltransferase (EC 2.7.7.64), encoded by WP_037694798.1.
- H2O + Raffinose → D-Galactose + Sucrose in the cytosol. Raffinose galactohydrolase (EC 3.2.1.22), encoded by WP_037696260.1.
- H2O + Tryptophanyl-beta-D-glucuronide → D-Glucuronate + H+ + L-Tryptophan in the cytosol. Beta-glucuronidase (tryptophanyl), encoded by WP_051956679.1.
- L-Tryptophan + UDP-D-glucuronate ⇌ UDP + Tryptophanyl-beta-D-glucuronide in the cytosol. Glucuronosyltransferase (tryptophanyl), no gene assigned.